Organism: Chitinophaga barathri. Proteins placed by automatic annotation (unreviewed entries).

Member: 6-carboxytetrahydropterin synthase (EC 4.1.2.50). Genes: EG028_22220 (A0A3N4MB97), EG028_20325 (A0A3N4MVX2)
  7,8-dihydroneopterin 3'-triphosphate + H2O = 6-carboxy-5,6,7,8-tetrahydropterin + triphosphate + acetaldehyde + 2 H(+) [RHEA:27966]
Member: 7-carboxy-7-deazaguanine synthase (EC 4.3.99.3). Genes: queE (EG028_22350, A0A3N4MTZ5)
  6-carboxy-5,6,7,8-tetrahydropterin + H(+) = 7-carboxy-7-carbaguanine + NH4(+) [RHEA:27974]

Pathway: 7-cyano-7-deazaguanine biosynthesis (purine metabolism) in Chitinophaga barathri.
